L-methionine biosynthesis via de novo pathway in Winogradskyella wandonensis

Class: Amino-acid biosynthesis. Proteins placed by automatic annotation (unreviewed entries).

Sub-pathway: L-homoserine from L-aspartate
Step 1 of 3: aspartate kinase (EC 2.7.2.4). Genes: DFQ05_1762 (A0A4R1KSG1), DFQ05_1826 (A0A4R1KSM5)
  L-aspartate + ATP = 4-phospho-L-aspartate + ADP [RHEA:23776]
Step 2 of 3: aspartate-semialdehyde dehydrogenase (EC 1.2.1.11). Genes: asd (DFQ05_1682, A0A4R1KUJ5)
  L-aspartate 4-semialdehyde + phosphate + NADP(+) = 4-phospho-L-aspartate + NADPH + H(+) [RHEA:24284]

Sub-pathway: L-methionine from L-homocysteine (MetH route)
Step 1 of 1: methionine synthase (EC 2.1.1.13). Genes: DFQ05_1244 (A0A4R1KR17)
  (6S)-5-methyl-5,6,7,8-tetrahydrofolate + L-homocysteine = (6S)-5,6,7,8-tetrahydrofolate + L-methionine [RHEA:11172]
